A KEGG organism pathway
Organism: Martelella mediterranea (Prokaryotes > Bacteria > Alphaproteobacteria > Martelella)
Genes are placed on KEGG's reference pathway by orthology. The organism may not use every step.

[Reaction sequence 1]
1) Phosphatidylethanolamine => Phosphatidyl-N-methylethanolamine. S-Adenosyl-L-methionine + Phosphatidylethanolamine <=> S-Adenosyl-L-homocysteine + Phosphatidyl-N-methylethanolamine (R02056, EC 2.1.1.17). Catalysed by phosphatidylethanolamine/phosphatidyl-N-methylethanolamine N-methyltransferase: Mame_05212.
2) Phosphatidyl-N-methylethanolamine => Phosphatidyl-N-dimethylethanolamine. S-Adenosyl-L-methionine + Phosphatidyl-N-methylethanolamine <=> S-Adenosyl-L-homocysteine + Phosphatidyl-N-dimethylethanolamine (R03424, EC 2.1.1.71). Catalysed by phosphatidylethanolamine/phosphatidyl-N-methylethanolamine N-methyltransferase: Mame_05212.
3) Phosphatidyl-N-dimethylethanolamine => Phosphatidylcholine. S-Adenosyl-L-methionine + Phosphatidyl-N-dimethylethanolamine <=> S-Adenosyl-L-homocysteine + Phosphatidylcholine (R01320, EC 2.1.1.71). Catalysed by phosphatidylethanolamine/phosphatidyl-N-methylethanolamine N-methyltransferase: Mame_05212.

[Reaction sequence 2]
1) Phosphatidate => CDP-diacylglycerol. CTP + Phosphatidate <=> Diphosphate + CDP-diacylglycerol (R01799, EC 2.7.7.41). Catalysed by phosphatidate cytidylyltransferase: cdsA_1 (Mame_03176), cdsA_2 (Mame_03700).
2) CDP-diacylglycerol => Phosphatidylserine. CDP-diacylglycerol + L-Serine <=> CMP + Phosphatidylserine (R01800, EC 2.7.8.8). Catalysed by CDP-diacylglycerol---serine O-phosphatidyltransferase: Mame_02640.
3) Phosphatidylserine => Phosphatidylethanolamine. Phosphatidylserine <=> Phosphatidylethanolamine + CO2 (R02055, EC 4.1.1.65). Catalysed by phosphatidylserine decarboxylase: Mame_02641.

[Further reactions]
- 1,2-Diacyl-sn-glycerol => Phosphatidate. ATP + 1,2-Diacyl-sn-glycerol <=> ADP + Phosphatidate (R02240, EC 2.7.1.107). Catalysed by diacylglycerol kinase (ATP): dgkA (Mame_03479).
- 1,2-Diacyl-sn-glycerol => Diacylglycerylhomoserine. 1,2-Diacyl-sn-glycerol + S-Adenosyl-L-methionine <=> Diacylglycerylhomoserine + 5'-Methylthioadenosine (R09072). Catalysed by S-adenosylmethionine-diacylglycerol 3-amino-3-carboxypropyl transferase: Mame_02455.
- Diacylglycerylhomoserine => Diacylglyceryl-N,N,N-trimethylhomoserine. Diacylglycerylhomoserine + 3 S-Adenosyl-L-methionine <=> Diacylglyceryl-N,N,N-trimethylhomoserine + 3 S-Adenosyl-L-homocysteine (R09073). Catalysed by S-adenosylmethionine-diacylgycerolhomoserine-N-methlytransferase: ubiE_2 (Mame_02454).
- sn-Glycero-3-phosphocholine => sn-Glycerol 3-phosphate + Choline. sn-Glycero-3-phosphocholine + H2O <=> Choline + sn-Glycerol 3-phosphate (R01030, EC 3.1.4.46). Catalysed by glycerophosphoryl diester phosphodiesterase: glpQ1 (Mame_00299), ugpQ (Mame_04686).
- sn-Glycerol 3-phosphate <=> Glycerone phosphate. sn-Glycerol 3-phosphate + NAD+ <=> Glycerone phosphate + NADH + H+ (R00842, EC 1.1.1.94). Catalysed by glycerol-3-phosphate dehydrogenase (NAD(P)+): gpsA (Mame_01993).
- 1-Acyl-sn-glycerol 3-phosphate => Phosphatidate. Phosphatidate + CoA <=> 1-Acyl-sn-glycerol 3-phosphate + Acyl-CoA (R02241, EC 2.3.1.51). Catalysed by 1-acyl-sn-glycerol-3-phosphate acyltransferase: Mame_02214.
- sn-Glycerol 3-phosphate <=> Glycerone phosphate. sn-Glycerol 3-phosphate + NADP+ <=> Glycerone phosphate + NADPH + H+ (R00844, EC 1.1.1.94). Catalysed by glycerol-3-phosphate dehydrogenase (NAD(P)+): gpsA.
- sn-Glycerol 3-phosphate <=> Glycerone phosphate. sn-Glycerol 3-phosphate + FAD <=> Glycerone phosphate + FADH2 (R00848, EC 1.1.5.3). Catalysed by glycerol-3-phosphate dehydrogenase: glpD_2 (Mame_00687), glpD_3 (Mame_01098), glpD_4 (Mame_01598), glpD_5 (Mame_03254), glpD_6 (Mame_04516).
- sn-Glycerol 3-phosphate => 1-Acyl-sn-glycerol 3-phosphate. Acyl phosphate + sn-Glycerol 3-phosphate <=> 1-Acyl-sn-glycerol 3-phosphate + Orthophosphate (R12241, EC 2.3.1.275). Catalysed by acyl phosphate:glycerol-3-phosphate acyltransferase: plsY (Mame_04043).
- sn-Glycero-3-phosphoethanolamine => Ethanolamine + sn-Glycerol 3-phosphate. sn-Glycero-3-phosphoethanolamine + H2O <=> Ethanolamine + sn-Glycerol 3-phosphate (R01470, EC 3.1.4.46). Catalysed by glycerophosphoryl diester phosphodiesterase: glpQ1, ugpQ.
- CDP-diacylglycerol => Phosphatidylglycerophosphate. CDP-diacylglycerol + sn-Glycerol 3-phosphate <=> CMP + Phosphatidylglycerophosphate (R01801, EC 2.7.8.5). Catalysed by CDP-diacylglycerol---glycerol-3-phosphate 3-phosphatidyltransferase: pgsA (Mame_03268).
- Phosphatidylglycerol => Cardiolipin. 2 Phosphatidylglycerol <=> Cardiolipin + Glycerol (R07390, EC 2.7.8.-). Catalysed by cardiolipin synthase A/B: clsA (Mame_02485).
- CDP-diacylglycerol => Phosphatidylcholine. CDP-diacylglycerol + Choline <=> CMP + Phosphatidylcholine (R05794, EC 2.7.8.24). Catalysed by phosphatidylcholine synthase: pcs (Mame_03140).

The pathway described above: Glycerophospholipid metabolism - Martelella mediterranea
KEGG pathway mmed00564
Class: Metabolism > Lipid metabolism

[Modules complete in this genome]
- Phosphatidylcholine (PC) biosynthesis, PE => PC (M00091)
- Phosphatidylethanolamine (PE) biosynthesis, PA => PS => PE (M00093)
